Organism: Saimiri boliviensis boliviensis. Proteins placed by automatic annotation (unreviewed entries).

Sub-pathway: (R)-lactate from methylglyoxal
Step 1 of 2: lactoylglutathione lyase (EC 4.4.1.5). Genes: ENSSBOG00000021885.1 (A0A2K6SRP0)
  (R)-S-lactoylglutathione = methylglyoxal + glutathione [RHEA:19069]

Pathway: methylglyoxal degradation (secondary metabolite metabolism) in Saimiri boliviensis boliviensis.
